1,6-anhydro-N-acetylmuramate degradation in Halomonas lysinitropha

Class: Amino-sugar metabolism. Proteins placed by automatic annotation (unreviewed entries).

Member: anhydro-N-acetylmuramic acid kinase (EC 2.7.1.170). Genes: anmK (HALO32_00532, A0A5K1I9K8)
  1,6-anhydro-N-acetyl-beta-muramate + ATP + H2O = N-acetyl-D-muramate 6-phosphate + ADP + H(+) [RHEA:24952]
